MapMan bin: Cell division > plastid division > spatial regulation > regulatory protein *(MCD1)
Species: Solanum tuberosum
Database: MapMan bin assignment (Mercator4 v7, UniTato)
Identifier: 12.5.2.2
Parent bin: Cell division > plastid division > spatial regulation

Genes assigned to this bin (1):
- Soltu.DM.08G010320
